MapMan bin: Protein homeostasis > ubiquitin-proteasome system > membrane-associated protein degradation > inner nuclear membrane-associated protein degradation (INMAD)
Species: Asparagus officinalis
Database: MapMan bin assignment (PLAZA 5.0)
Identifier: 19.2.4.5
Parent bin: Protein homeostasis > ubiquitin-proteasome system > membrane-associated protein degradation
Child terms with annotated genes: Protein homeostasis > ubiquitin-proteasome system > membrane-associated protein degradation > inner nuclear membrane-associated protein degradation (INMAD) > substrate-to-CDC48 bridging factor (PUX3/4/5) (2)

Protein homeostasis > ubiquitin-proteasome system > membrane-associated protein degradation > inner nuclear membrane-associated protein degradation (INMAD) > substrate-to-CDC48 bridging factor (PUX3/4/5) (2):
evm.TU.AsparagusV1_05.3179.V1.1, evm.TU.AsparagusV1_01.174.V1.1
